# Kras
Organism: Mus musculus (translated from human by orthology)
Modification: phosphorylation
Protein name: GTPase KRas

Substrates and sites (the sources may list a subunit or partner of the modifying enzyme):
Map3k1: Ser71 [SIGNOR; PMID 12228228, 8649450]